Pathway: Pentose phosphate pathway - Mycobacteroides abscessus subsp. massiliense CCUG 48898 = JCM 15300
KEGG pathway mabl00030
Organism: Mycobacteroides abscessus subsp. massiliense CCUG 48898 = JCM 15300 (Prokaryotes > Bacteria > Actinomycetota > Mycobacteroides)
Derived from the reference map by orthology, which does not show that the pathway is active here.
Class: Metabolism > Carbohydrate metabolism

## Pentose phosphate pathway (Pentose phosphate cycle) (module M00004, complete in this genome)
1. beta-D-Glucose 6-phosphate => D-Glucono-1,5-lactone 6-phosphate. beta-D-Glucose 6-phosphate + NADP+ <=> D-Glucono-1,5-lactone 6-phosphate + NADPH + H+ (R02736, EC 1.1.1.363, 1.1.1.49). Catalysed by glucose-6-phosphate 1-dehydrogenase: MMASJCM_2727. Alternatively: beta-D-Glucose 6-phosphate + NAD+ <=> D-Glucono-1,5-lactone 6-phosphate + NADH + H+ (R10907, EC 1.1.1.363). Catalysed by glucose-6-phosphate 1-dehydrogenase: MMASJCM_2727.
2. D-Glucono-1,5-lactone 6-phosphate => 6-Phospho-D-gluconate. D-Glucono-1,5-lactone 6-phosphate + H2O <=> 6-Phospho-D-gluconate (R02035, EC 3.1.1.31). Catalysed by 6-phosphogluconolactonase: MMASJCM_2729.
3. 6-Phospho-D-gluconate => D-Ribulose 5-phosphate. 6-Phospho-D-gluconate + NADP+ <=> D-Ribulose 5-phosphate + CO2 + NADPH + H+ (R01528, EC 1.1.1.44). Catalysed by 6-phosphogluconate dehydrogenase: MMASJCM_0004, MMASJCM_2353. Alternatively: 6-Phospho-D-gluconate + NAD+ <=> D-Ribulose 5-phosphate + CO2 + NADH + H+ (R10221, EC 1.1.1.343). Catalysed by 6-phosphogluconate dehydrogenase: MMASJCM_0004, MMASJCM_2353.
4. D-Ribulose 5-phosphate <=> D-Xylulose 5-phosphate (R01529, EC 5.1.3.1). Catalysed by ribulose-phosphate 3-epimerase: MMASJCM_2768.
5. From the product of step 3: D-Ribulose 5-phosphate <=> D-Ribose 5-phosphate. D-Ribose 5-phosphate <=> D-Ribulose 5-phosphate (R01056, EC 5.3.1.6). Catalysed by ribose 5-phosphate isomerase B: MMASJCM_1597.
6. D-Ribose 5-phosphate + D-Xylulose 5-phosphate <=> Sedoheptulose 7-phosphate + D-Glyceraldehyde 3-phosphate. Sedoheptulose 7-phosphate + D-Glyceraldehyde 3-phosphate <=> D-Ribose 5-phosphate + D-Xylulose 5-phosphate (R01641, EC 2.2.1.1). Catalysed by transketolase: MMASJCM_2725.
7. Sedoheptulose 7-phosphate + D-Glyceraldehyde 3-phosphate <=> D-Erythrose 4-phosphate + D-Fructose 6-phosphate (R08575, EC 2.2.1.2). Catalysed by transaldolase: MMASJCM_2726.
8. D-Erythrose 4-phosphate + D-Xylulose 5-phosphate <=> D-Fructose 6-phosphate + D-Glyceraldehyde 3-phosphate. D-Fructose 6-phosphate + D-Glyceraldehyde 3-phosphate <=> D-Erythrose 4-phosphate + D-Xylulose 5-phosphate (R01067, EC 2.2.1.1). Catalysed by transketolase: MMASJCM_2725.
9. D-Fructose 6-phosphate <=> alpha-D-Glucose 6-phosphate. alpha-D-Glucose 6-phosphate <=> D-Fructose 6-phosphate (R13199, EC 5.3.1.9). Catalysed by glucose-6-phosphate isomerase: MMASJCM_1075.
10. alpha-D-Glucose 6-phosphate <=> beta-D-Glucose 6-phosphate (R02739, EC 5.3.1.9). Catalysed by glucose-6-phosphate isomerase: MMASJCM_1075.

## Formaldehyde assimilation, ribulose monophosphate pathway (module M00345, partly present)
1. D-Ribulose 5-phosphate + Formaldehyde <=> D-arabino-Hex-3-ulose 6-phosphate. Reaction R05338. No gene is listed for this step.
2. D-arabino-Hex-3-ulose 6-phosphate <=> D-Fructose 6-phosphate. Reaction R05339. No gene is listed for this step.
3. D-Fructose 6-phosphate => D-Fructose 1,6-bisphosphate. ATP + D-Fructose 6-phosphate <=> ADP + D-Fructose 1,6-bisphosphate (R00756, EC 2.7.1.11). Catalysed by ATP-dependent phosphofructokinase / diphosphate-dependent phosphofructokinase: MMASJCM_3334.
4. D-Fructose 1,6-bisphosphate <=> D-Glyceraldehyde 3-phosphate. D-Fructose 1,6-bisphosphate <=> Glycerone phosphate + D-Glyceraldehyde 3-phosphate (R01068, EC 4.1.2.13). Catalysed by fructose-bisphosphate aldolase, class II: MMASJCM_4353.

## Further reactions
D-Ribose 5-phosphate <=> 5-Phospho-alpha-D-ribose 1-diphosphate. ATP + D-Ribose 5-phosphate <=> AMP + 5-Phospho-alpha-D-ribose 1-diphosphate (R01049, EC 2.7.6.1). Catalysed by ribose-phosphate pyrophosphokinase: MMASJCM_0955, MMASJCM_1157.
D-Xylulose 5-phosphate => D-Glyceraldehyde 3-phosphate. D-Xylulose 5-phosphate + Orthophosphate <=> Acetyl phosphate + D-Glyceraldehyde 3-phosphate + H2O (R01621, EC 4.1.2.9). Catalysed by xylulose-5-phosphate/fructose-6-phosphate phosphoketolase: MMASJCM_2452, MMASJCM_2513, MMASJCM_2884.
D-Fructose 6-phosphate <=> D-Fructose 1,6-bisphosphate. Diphosphate + D-Fructose 6-phosphate <=> Orthophosphate + D-Fructose 1,6-bisphosphate (R00764, EC 2.7.1.90). Catalysed by ATP-dependent phosphofructokinase / diphosphate-dependent phosphofructokinase: MMASJCM_3334.
D-Fructose 1,6-bisphosphate => D-Fructose 6-phosphate. D-Fructose 1,6-bisphosphate + H2O <=> D-Fructose 6-phosphate + Orthophosphate (R00762, EC 3.1.3.11). Catalysed by fructose-1,6-bisphosphatase II: MMASJCM_1276; fructose-bisphosphatase: MMASJCM_3555.
alpha-D-Glucose 6-phosphate <=> beta-D-Fructose 6-phosphate (R02740, EC 5.3.1.9). Catalysed by glucose-6-phosphate isomerase: MMASJCM_1075.
D-Gluconic acid => 6-Phospho-D-gluconate. ATP + D-Gluconic acid <=> ADP + 6-Phospho-D-gluconate (R01737, EC 2.7.1.12). Catalysed by gluconokinase: MMASJCM_3633.
D-Ribose <=> D-Ribose 5-phosphate. ATP + D-Ribose <=> ADP + D-Ribose 5-phosphate (R01051, EC 2.7.1.15). Catalysed by ribokinase: MMASJCM_1639.
alpha-D-Ribose 1-phosphate <=> D-Ribose 5-phosphate (R01057, EC 5.4.2.2). Catalysed by phosphoglucomutase: MMASJCM_3458.
2-Deoxy-D-ribose 5-phosphate <=> D-Glyceraldehyde 3-phosphate. 2-Deoxy-D-ribose 5-phosphate <=> D-Glyceraldehyde 3-phosphate + Acetaldehyde (R01066, EC 4.1.2.4). Catalysed by deoxyribose-phosphate aldolase: MMASJCM_4162.
Deoxyribose <=> 2-Deoxy-D-ribose 5-phosphate. 2-Deoxy-D-ribose 5-phosphate + ADP <=> Deoxyribose + ATP (R02750, EC 2.7.1.15). Catalysed by ribokinase: MMASJCM_1639.

## Modules complete in this genome
Pentose phosphate pathway (Pentose phosphate cycle) (M00004)
PRPP biosynthesis, ribose-5P => PRPP (M00005)
Pentose phosphate pathway, oxidative phase, glucose-6P => ribulose-5P (M00006)
Pentose phosphate pathway, non-oxidative phase, fructose-6P => ribose-5P (M00007)
